Vesicle trafficking > post-Golgi trafficking > clathrin coated vesicle (CCV) machinery > AP-4 vacuole cargo adaptor complex > large subunit epsilon (AP4E)
Fragaria vesca, MapMan bin assignment (PLAZA 5.0)

Identifier: 22.3.1.5.1
Parent bin: Vesicle trafficking > post-Golgi trafficking > clathrin coated vesicle (CCV) machinery > AP-4 vacuole cargo adaptor complex

Genes assigned to this bin (1):
- FvH4_5g25110
